# Chromatin organisation > nucleosome remodeling > SWI/SNF chromatin remodeling complexes

Organism: Eragrostis curvula
Source: MapMan bin assignment (PLAZA 5.0)

Chromatin organisation > nucleosome remodeling > SWI/SNF chromatin remodeling complexes > core modules (18):
EJB05_22144, EJB05_02599, EJB05_57721, EJB05_37382, EJB05_39110, EJB05_45419, EJB05_15722, EJB05_33998, EJB05_04822, EJB05_28721, EJB05_24670, EJB05_33985, EJB05_37407, EJB05_33944, EJB05_25496, EJB05_15688, EJB05_39095, EJB05_15708

Chromatin organisation > nucleosome remodeling > SWI/SNF chromatin remodeling complexes > BAF-type modules (13):
EJB05_49758, EJB05_12355, EJB05_01743, EJB05_12328, EJB05_43815, EJB05_39242, EJB05_43849, EJB05_44685, EJB05_56399, EJB05_08135, EJB05_49768, EJB05_43315, EJB05_04701

Chromatin organisation > nucleosome remodeling > SWI/SNF chromatin remodeling complexes > plant-specific components (13):
EJB05_21042, EJB05_56863, EJB05_31190, EJB05_03701, EJB05_19249, EJB05_07568, EJB05_23410, EJB05_21028, EJB05_04412, EJB05_16361, EJB05_08321, EJB05_31218, EJB05_23399

Identifier: 12.4.1
Parent bin: Chromatin organisation > nucleosome remodeling
Child terms with annotated genes: Chromatin organisation > nucleosome remodeling > SWI/SNF chromatin remodeling complexes > core modules (18); Chromatin organisation > nucleosome remodeling > SWI/SNF chromatin remodeling complexes > BAF-type modules (13); Chromatin organisation > nucleosome remodeling > SWI/SNF chromatin remodeling complexes > plant-specific components (13)
